MapMan bin: Photosynthesis > photophosphorylation > cytochrome b6/f complex > assembly > CCB cytochrome b6 maturation system (system IV) > assembly factor (CCB3)
Species: Glycine max
Database: MapMan bin assignment (MapMan store resource 533)
Identifier: 1.1.2.9.1.3
Parent bin: Photosynthesis > photophosphorylation > cytochrome b6/f complex > assembly > CCB cytochrome b6 maturation system (system IV)

Genes assigned to this bin (2):
- LOC100500538 (YGGT domain-containing protein)
- LOC100793885 (protein COFACTOR ASSEMBLY OF COMPLEX C SUBUNIT B CCB3, chloroplastic)
